Glycerol degradation via glycerol kinase pathway in Kitasatospora kifunensis

Class: Polyol metabolism. Proteins placed by automatic annotation (unreviewed entries).

Sub-pathway: sn-glycerol 3-phosphate from glycerol
Step 1 of 1: glycerol kinase (EC 2.7.1.30). Genes: glpK (FHR34_000741, A0A7W7VTG9)
  glycerol + ATP = sn-glycerol 3-phosphate + ADP + H(+) [RHEA:21644]
